Organism: Azospirillum thermophilum. Proteins placed by automatic annotation (unreviewed entries).

Member: glycerol-3-phosphate dehydrogenase [NAD(P)(+)] (EC 1.1.1.94); glycerol-3-phosphate dehydrogenase (NAD(+)) (EC 1.1.1.8). Genes: gpsA (DEW08_17140, A0A2S2CT67)
  sn-glycerol 3-phosphate + NAD(+) = dihydroxyacetone phosphate + NADH + H(+) [RHEA:11092]
  sn-glycerol 3-phosphate + NADP(+) = dihydroxyacetone phosphate + NADPH + H(+) [RHEA:11096]

Pathway: glycerophospholipid metabolism (membrane lipid metabolism) in Azospirillum thermophilum.
